Dimethylallyl diphosphate biosynthesis in Alteribacillus bidgolensis

Class: Isoprenoid biosynthesis. Proteins placed by automatic annotation (unreviewed entries).

Sub-pathway: dimethylallyl diphosphate from (2E)-4-hydroxy-3-methylbutenyl diphosphate
Step 1 of 1: 4-hydroxy-3-methylbut-2-enyl diphosphate reductase (EC 1.17.7.4). Genes: ispH (SAMN05216352_11376, A0A1G8P359)
  dimethylallyl diphosphate + 2 oxidized [2Fe-2S]-[ferredoxin] + H2O = (2E)-4-hydroxy-3-methylbut-2-enyl diphosphate + 2 reduced [2Fe-2S]-[ferredoxin] + 2 H(+) [RHEA:24825]
  isopentenyl diphosphate + 2 oxidized [2Fe-2S]-[ferredoxin] + H2O = (2E)-4-hydroxy-3-methylbut-2-enyl diphosphate + 2 reduced [2Fe-2S]-[ferredoxin] + 2 H(+) [RHEA:24488]
